Heme O biosynthesis in Grimontia marina

Class: Porphyrin-containing compound metabolism. Proteins placed by automatic annotation (unreviewed entries).

Sub-pathway: heme O from protoheme
Step 1 of 1: heme o synthase (EC 2.5.1.141). Genes: ctaB (GMA8713_02402, A0A128F7W9)
  heme b + (2E,6E)-farnesyl diphosphate + H2O = Fe(II)-heme o + diphosphate [RHEA:28070]
